L-proline biosynthesis in Polymorphum gilvum SL003B-26A1

Class: Amino-acid biosynthesis. Proteins placed by automatic annotation (unreviewed entries).

Sub-pathway: L-glutamate 5-semialdehyde from L-glutamate
Step 1 of 2: glutamate 5-kinase (EC 2.7.2.11). Genes: proB (SL003B_4149, F2J6T3)
  L-glutamate + ATP = L-glutamyl 5-phosphate + ADP [RHEA:14877]
Step 2 of 2: glutamate-5-semialdehyde dehydrogenase (EC 1.2.1.41). Genes: proA (SL003B_4150, F2J6T4)
  L-glutamate 5-semialdehyde + phosphate + NADP(+) = L-glutamyl 5-phosphate + NADPH + H(+) [RHEA:19541]

Sub-pathway: L-proline from L-glutamate 5-semialdehyde
Step 1 of 1: pyrroline-5-carboxylate reductase (EC 1.5.1.2). Genes: proC (SL003B_1199, F2J0G0)
  L-proline + NAD(+) = (S)-1-pyrroline-5-carboxylate + NADH + 2 H(+) [RHEA:14105]
  L-proline + NADP(+) = (S)-1-pyrroline-5-carboxylate + NADPH + 2 H(+) [RHEA:14109]
